EMBL GEMs Arcobacter skirrowii L403: Reactions with no subsystem
Organism: Arcobacter skirrowii L403
9 reactions and 4 genes.

- Oxidized glutathione + 2 H2O ⇌ 2 Reduced glutathione + Hydrogen peroxide in the extracellular space. Glutathione peroxidase, encoded by WP_066408553.1.
- 5-Formamido-1-(5-phospho-D-ribosyl)imidazole-4-carboxamide → H2O + IMP in the cytosol. IMP cyclohydrolase (EC 3.5.4.10), encoded by WP_066350519.1.
- CTP + 3-Deoxy-D-manno-2-octulosonate → CMP-3-deoxy-D-manno-octulosonate + Diphosphate in the cytosol. KDOCT (EC 2.7.7.38), encoded by WP_066161795.1.
- 2 Reduced glutathione + S-Sulfo-L-cysteine ⇌ L-Cysteine + Oxidized glutathione + H+ + Sulfite in the cytosol. SCYSSL, no gene assigned.
- 0.000215957 10-Formyltetrahydrofolate + 0.497466 L-Alanine + 0.000215957 S-Adenosyl-L-methionine + 0.286451 L-Arginine + 0.233442 L-Asparagine + 0.233442 L-Aspartate + 52.4155 ATP + 0.00504062 Calcium + 0.00504062 Chloride + 0.000557809 CoA + 9.68419e-05 Co2+ + 0.129292 CTP + 0.000686609 Cu2+ + 0.0886878 L-Cysteine + 0.0253397 DATP + 0.0261638 DCTP + 0.0261638 DGTP + 0.0253397 DTTP + 0.000215957 FAD + 0.00650293 Fe2+ + 0.00756142 Fe3+ + 0.254849 L-Glutamine + 0.254849 L-Glutamate + 0.59329 Glycine + 0.208303 GTP + 47.0666 H2O + 0.0917461 L-Histidine + 0.281354 L-Isoleucine + 0.189029 Potassium + 0.436303 L-Leucine + 0.332324 L-Lysine + 0.148832 L-Methionine + 0.00840103 Magnesium + 0.000215957 5,10-Methylenetetrahydrofolate + 0.000669178 Mn2+ + 9.68419e-05 Menaquinol 8 + 0.00177318 NAD+ + 0.000432883 NADP+ + 0.179414 L-Phenylalanine + 0.214074 L-Proline + 0.000215957 Pyridoxal 5'-phosphate + 0.000215957 Riboflavin + 0.208977 L-Serine + 0.004201 Sulfate + 0.000215957 5,6,7,8-Tetrahydrofolate + 0.000215957 Thiamine diphosphate + 0.245675 L-Threonine + 0.0550478 L-Tryptophan + 0.133541 L-Tyrosine + 0.0968419 Undecaprenyl-diphospho-N-acetylmuramoyl-(N-acetylglucosamine)-L-ala-D-glu-meso-2,6-diaminopimeloyl-D-ala-D-ala + 0.139553 UTP + 0.409798 L-Valine + 0.000330231 Zinc → 52.2462 ADP + 52.2462 H+ + 52.242 Phosphate + 0.749462 Diphosphate in the cytosol. Biomass reaction, no gene assigned.
- H2O + L Cystathionine → 2-Oxobutanoate + L-Cysteine + Ammonium in the cytosol. Cystathionine g lyase, encoded by WP_066408774.1.
- H2O + L Cystathionine → L-Homocysteine + Ammonium + Pyruvate in the cytosol. Cystathionine b lyase, encoded by WP_066408774.1.
- L-Homocysteine + L-Serine → H2O + L Cystathionine in the cytosol. Cystathionine b synthase, no gene assigned.
- CoA + Pyruvate + Ferredoxin (oxidized form 4:2) ⇌ Acetyl-CoA + CO2 + H+ + Ferredoxin (reduced form 4:2) in the cytosol. Pyruvate synthase, no gene assigned.